# Protein translocation > chloroplast > inner envelope TIC translocation system > AAA-ATPase motor complex > FtsH12-FtsHi subcomplex > component FtsHi

Organism: Panicum hallii
Source: MapMan bin assignment (PLAZA 5.0)

Genes assigned to this bin (1):
- Pahal.7G182800

Identifier: 23.1.3.4.1.2
Parent bin: Protein translocation > chloroplast > inner envelope TIC translocation system > AAA-ATPase motor complex > FtsH12-FtsHi subcomplex
